Transport, extracellular in Elstera litoralis Dia 1
Subsystem of EMBL GEMs Elstera litoralis Dia 1, a genome-scale metabolic model of Elstera litoralis Dia 1. It holds 24 reactions and 4 genes.
The model file names no subsystems; reactions are grouped by the subsystem or pathway that their identifiers have in BiGG, VMH, KEGG or MetaCyc, so a group may be only a fragment of its pathway.

reaction | equation | compartment | EC | gene rule | PMID
ACACt2: Acetoacetate transport via proton symport | Acetoacetate [extracellular space] + H+ [extracellular space] ⇌ Acetoacetate [cytosol] + H+ [cytosol] | several | - | - | -
ACALDt: Acetaldehyde reversible transport | Acetaldehyde [extracellular space] ⇌ Acetaldehyde [cytosol] | several | - | none (spontaneous) | -
AKGt2r: 2 oxoglutarate reversible transport via symport | 2-Oxoglutarate [extracellular space] + H+ [extracellular space] ⇌ 2-Oxoglutarate [cytosol] + H+ [cytosol] | several | - | WP_084627973.1 | -
BUTt2r: Butyrate transport via proton symport, reversible | Butyrate (n-C4:0) [extracellular space] + H+ [extracellular space] ⇌ Butyrate (n-C4:0) [cytosol] + H+ [cytosol] | several | - | - | -
BZt: Benzoate transport (diffusion) | Benzoate [extracellular space] ⇌ Benzoate [cytosol] | several | - | none (spontaneous) | -
CO2t: CO2 transporter via diffusion | CO2 [extracellular space] ⇌ CO2 [cytosol] | several | - | none (spontaneous) | -
DRIBabc: Deoxyribose transport via ABC system | ATP [cytosol] + H2O [cytosol] + Deoxyribose [extracellular space] → ADP [cytosol] + H+ [cytosol] + Phosphate [cytosol] + Deoxyribose [cytosol] | several | - | - | -
GLYALDt: Glyceraldehyde facilitated diffusion | D-Glyceraldehyde [extracellular space] ⇌ D-Glyceraldehyde [cytosol] | several | - | - | -
GLYCLTt2r: Glycolate transport via proton symport, reversible | Glycolate [extracellular space] + H+ [extracellular space] ⇌ Glycolate [cytosol] + H+ [cytosol] | several | - | - | -
GLYCt: Glycerol transport via channel | Glycerol [cytosol] ⇌ Glycerol [extracellular space] | several | - | WP_045774422.1 | -
H2Ot: H2O transport via diffusion | H2O [extracellular space] ⇌ H2O [cytosol] | several | - | none (spontaneous) | -
H2St | Hydrogen sulfide [extracellular space] ⇌ Hydrogen sulfide [cytosol] | several | - | none (spontaneous) | -
IDONt2r: L-idonate transport via proton symport, reversible | H+ [extracellular space] + L-Idonate [extracellular space] ⇌ H+ [cytosol] + L-Idonate [cytosol] | several | 3.6.3 | - | -
LCTSt: Lactose transport via proton symport | H+ [extracellular space] + Lactose [extracellular space] ⇌ H+ [cytosol] + Lactose [cytosol] | several | - | - | -
MEOHt2: Methanol diffusion | Methanol [extracellular space] ⇌ Methanol [cytosol] | several | - | - | -
NCAMUP: Nicotinamide acid uptake | Nicotinamide [extracellular space] → Nicotinamide [cytosol] | several | - | - | -
NH4t: Ammonia reversible transport | Ammonium [extracellular space] ⇌ Ammonium [cytosol] | several | - | none (spontaneous) | -
NOt: NO transport (diffusion) | Nitric oxide [extracellular space] ⇌ Nitric oxide [cytosol] | several | - | - | -
O2t: O2 transport  diffusion | O2 [extracellular space] ⇌ O2 [cytosol] | several | - | none (spontaneous) | -
PROt2r: L proline reversible transport via proton symport | H+ [extracellular space] + L-Proline [extracellular space] ⇌ H+ [cytosol] + L-Proline [cytosol] | several | - | WP_045776765.1 | -
PTRCORNt7: Putrescine/ornithine antiporter | Ornithine [cytosol] + Putrescine [extracellular space] ⇌ Putrescine [cytosol] + Ornithine [extracellular space] | several | - | - | -
PYDXNtr: Pyridoxine transport via diffusion | Pyridoxine [extracellular space] ⇌ Pyridoxine [cytosol] | several | - | - | -
SPMDt3: Spermidine transport out via proton antiport | Spermidine [cytosol] + H+ [extracellular space] → H+ [cytosol] + Spermidine [extracellular space] | several | - | WP_045775258.1 | -
UREAt: Urea transport via facilitate diffusion | Urea [extracellular space] ⇌ Urea [cytosol] | several | - | - | -